Pathway: Homologous recombination - Leuconostoc koreense
KEGG pathway lkn03440
Organism: Leuconostoc koreense (Prokaryotes > Bacteria > Bacilli > Leuconostoc)
Genes are placed on KEGG's reference pathway by orthology. The organism may not use every step.
Only part of this genome's gene assignments is listed here.
Class: Genetic Information Processing > Replication and repair

Homologous recombination (HR) is essential for the accurate repair of DNA double-strand breaks (DSBs), potentially lethal lesions. HR takes place in the late S-G2 phase of the cell cycle and involves the generation of a single-stranded region of DNA, followed by strand invasion, formation of a Holliday junction, DNA synthesis using the intact strand as a template, branch migration and resolution. It is investigated that RecA/Rad51 family proteins play a central role. The breast cancer susceptibility protein Brca2 and the RecQ helicase BLM (Bloom syndrome mutated) are tumor suppressors that maintain genome integrity, at least in part, through HR.

Genes
- dnaB (FGL74_04225): replicative DNA helicase [K02314; EC 5.6.2.3]
- dnaG (FGL74_01255): DNA primase [K02316; EC 2.7.7.101]
- polA (FGL74_08090): DNA polymerase I [K02335; EC 2.7.7.7]
- dnaN (FGL74_04635): DNA polymerase III subunit beta [K02338; EC 2.7.7.7]
- holA (FGL74_02755): DNA polymerase III subunit delta [K02340; EC 2.7.7.7]
- FGL74_02395: 3'-5' exonuclease [K02342; EC 2.7.7.7]
- dnaX (FGL74_05840): DNA polymerase III subunit gamma/tau [K02343; EC 2.7.7.7]
- ruvB (FGL74_07555): holliday junction DNA helicase RuvB [K03551; EC 5.6.2.4]
- recA (FGL74_07420): recombination protein RecA [K03553]
- recX (FGL74_07895): regulatory protein [K03565]
- recO (FGL74_08420): DNA repair protein RecO (recombination protein O) [K03584]
- recF (FGL74_04645): DNA replication and repair protein RecF [K03629]
- recN (FGL74_02815): DNA repair protein RecN (Recombination protein N) [K03631]
- recQ (FGL74_04280): ATP-dependent DNA helicase RecQ [K03654; EC 5.6.2.4]
- recG (FGL74_07185): ATP-dependent DNA helicase RecG [K03655; EC 5.6.2.4]
- pcrA (FGL74_07335): DNA helicase PcrA [K03657; EC 5.6.2.4]
- recU (FGL74_07790): recombination protein U [K03700]
- priA (FGL74_02320): primosomal protein N' (replication factor Y) (superfamily II helicase) [K04066; EC 5.6.2.4]
- recJ (FGL74_02115): single-stranded-DNA-specific exonuclease [K07462; EC 3.1.-.-]
- dnaI (FGL74_07160): primosomal protein DnaI [K11144]
- addA (FGL74_02150): ATP-dependent helicase/nuclease subunit A [K16898; EC 5.6.2.4, 3.1.-.-]
- FGL74_02155: ATP-dependent helicase [K16899; EC 5.6.2.4, 3.1.-.-]
